Prephenate biosynthesis in Paenibacillus herberti

Class: Metabolic intermediate biosynthesis. Proteins placed by automatic annotation (unreviewed entries).

Sub-pathway: prephenate from chorismate
Step 1 of 1: chorismate mutase (EC 5.4.99.5). Genes: aroH (CGZ75_08265, A0A229P440)
  chorismate = prephenate [RHEA:13897]
